A KEGG organism pathway
Organism: Burkholderia lata (Prokaryotes > Bacteria > Betaproteobacteria > Burkholderia)
Derived from the reference map by orthology, which does not show that the pathway is active here.

[Interactions and regulation (reference wiring, genes placed by orthology)]
  UDPMurNAc(oyl-L-Ala-D-gamma-Glu-L-Lys-D-Ala-D-Ala) inhibits Bcep18194_B0761 [ampR].
  Bcep18194_B0761 [ampR] represses expression of Bcep18194_B1245 [ampC]/Bcep18194_C7532 [ampC].
  Bcep18194_B0589 [ompU]/Bcep18194_B2481 [ompU] activates beta-Lactam antibiotics.
  beta-Lactam antibiotics inhibits Bcep18194_B0392 [mrcA] group (Bcep18194_B0392 [mrcA], Bcep18194_A3486 [mrcA], Bcep18194_B1659 [mrcA], Bcep18194_B0214 [mrcA], Bcep18194_A5259 [mrcA]), Bcep18194_A6464 [mrdA], Bcep18194_B1788 [ftsI]/Bcep18194_A3639 [ftsI] and the complex of Bcep18194_B1194 [acrB] group (Bcep18194_B1194 [acrB], Bcep18194_A5939 [acrB], Bcep18194_C6608 [acrB], Bcep18194_A4768 [mexY], Bcep18194_C6824 [adeB]) + Bcep18194_A5940 [acrA] group (Bcep18194_A5940 [acrA], Bcep18194_C6607 [acrA], Bcep18194_B1193 [acrA], Bcep18194_A4767 [mexX], Bcep18194_C6825 [adeA]) + Bcep18194_B1841 [tolC] group (Bcep18194_B1841 [tolC], Bcep18194_B1054 [tolC], Bcep18194_A4769 [oprM], Bcep18194_A5938 [oprM], Bcep18194_C6609 [oprM], Bcep18194_B1195 [oprM], Bcep18194_C6823 [oprM]).
  beta-Lactam antibiotics indirectly activates Bcep18194_A6452 [ampG] and Bcep18194_B0115 [oppA] group (Bcep18194_B0115 [oppA], Bcep18194_B0116 [oppB], Bcep18194_B0117 [oppC], Bcep18194_B0118 [oppD], Bcep18194_B0119 [oppF]).
  Bcep18194_B0115 [oppA] group indirectly activates Bcep18194_A4251 [nagZ].
  Bcep18194_A6452 [ampG] indirectly activates Bcep18194_A4251 [nagZ].
  Bcep18194_A4251 [nagZ] indirectly inhibits Bcep18194_B0761 [ampR].
  Bcep18194_A4862 [rtcB] indirectly inhibits Bcep18194_A4766 [mexZ].
  Bcep18194_A4766 [mexZ] represses expression of Bcep18194_A4767 [mexX] and Bcep18194_A4768 [mexY].
  Bcep18194_B3051 [adeS]/Bcep18194_C6826 [adeS] indirectly activates Bcep18194_C6825 [adeA] and Bcep18194_C6824 [adeB].
  Bcep18194_B1245 [ampC]/Bcep18194_C7532 [ampC] inhibits beta-Lactam antibiotics.
  Bcep18194_B2849 [oxa] inhibits beta-Lactam antibiotics.
  Bcep18194_B0762 [penP] inhibits beta-Lactam antibiotics.
  Bcep18194_C6779 [adeR]/Bcep18194_B3050 [adeR]/Bcep18194_C6822 [adeR] indirectly activates Bcep18194_C6825 [adeA] and Bcep18194_C6824 [adeB].

[Genes]
  Bcep18194_B0589: outer membrane protein (porin) [K08720]
  Bcep18194_B2481: outer membrane protein (porin) [K08720]
  Bcep18194_A6452: Major facilitator superfamily (MFS_1) transporter [K08218]
  Bcep18194_A4251: Beta-N-acetylhexosaminidase [K01207; EC 3.2.1.52]
  Bcep18194_B0761: transcriptional regulator, LysR family [K17850]
  Bcep18194_B1245: Beta-lactamase [K01467; EC 3.5.2.6]
  Bcep18194_C7532: Beta-lactamase [K01467; EC 3.5.2.6]
  Bcep18194_B0115: ABC dipeptide/oligopeptide/nickel family transporter, periplasmic ligand binding protein [K15580]
  Bcep18194_B0116: ABC dipeptide/oligopeptide/nickel family transporter, inner membrane subunit [K15581]
  Bcep18194_B0117: ABC dipeptide/oligopeptide/nickel family transporter, inner membrane subunit [K15582]
  Bcep18194_B0118: Oligopeptide/dipeptide ABC transporter, ATPase subunit [K15583]
  Bcep18194_B0119: Oligopeptide/dipeptide ABC transporter, ATPase subunit [K10823]
  Bcep18194_B0762: Beta-lactamase [K17836; EC 3.5.2.6]
  Bcep18194_A4862: protein of unknown function UPF0027 [K18148]
  Bcep18194_A4766: transcriptional regulator, TetR family [K18129]
  Bcep18194_A4767: Secretion protein HlyD family [K18094]
  Bcep18194_A4768: Hydrophobe/amphiphile efflux-1 pump, HAE1 [K18095]
  Bcep18194_A5940: Secretion protein HlyD family [K03585]
  Bcep18194_C6607: Secretion protein, HlyD family [K03585]
  Bcep18194_B1193: Secretion protein, HlyD family [K03585]
  Bcep18194_B1194: Hydrophobe/amphiphile efflux pump, HAE1 family [K18138]
  Bcep18194_A5939: Hydrophobe/amphiphile efflux-1 pump, HAE1 [K18138]
  Bcep18194_C6608: Hydrophobe/amphiphile efflux-1 pump, HAE1 [K18138]
  Bcep18194_A4769: RND efflux system, outer membrane lipoprotein, NodT family [K18139]
  Bcep18194_A5938: RND efflux system, outer membrane lipoprotein, NodT family [K18139]
  Bcep18194_C6609: RND efflux system, outer membrane lipoprotein, NodT family [K18139]
  Bcep18194_B1195: RND efflux system, outer membrane lipoprotein, NodT family [K18139]
  Bcep18194_C6823: RND efflux system, outer membrane lipoprotein, NodT family [K18139]
  Bcep18194_B3051: periplasmic sensor signal transduction histidine kinase [K18143; EC 2.7.13.3]
  Bcep18194_C6826: periplasmic sensor signal transduction histidine kinase [K18143; EC 2.7.13.3]
  Bcep18194_C6779: two component transcriptional regulator, winged helix family [K18144]
  Bcep18194_B3050: two component transcriptional regulator, winged helix family [K18144]
  Bcep18194_C6822: two component transcriptional regulator, winged helix family [K18144]
  Bcep18194_C6825: Secretion protein HlyD family [K18145]
  Bcep18194_C6824: Hydrophobe/amphiphile efflux pump [K18146]
  Bcep18194_B1841: outer membrane efflux protein [K12340]
  Bcep18194_B1054: outer membrane efflux protein [K12340]
  Bcep18194_B0392: Peptidoglycan glycosyltransferase [K05366; EC 2.4.99.28, 3.4.16.4]
  Bcep18194_A3486: Penicillin-binding protein 1A [K05366; EC 2.4.99.28, 3.4.16.4]
  Bcep18194_B1659: Peptidoglycan glycosyltransferase [K05366; EC 2.4.99.28, 3.4.16.4]
  Bcep18194_B0214: Penicillin-binding protein 1A [K05366; EC 2.4.99.28, 3.4.16.4]
  Bcep18194_A5259: Penicillin-binding protein 1A [K05366; EC 2.4.99.28, 3.4.16.4]
  Bcep18194_A6464: cell elongation-specific peptidoglycan D,D-transpeptidase [K05515; EC 3.4.16.4]
  Bcep18194_B1788: peptidoglycan synthetase FtsI [K03587; EC 3.4.16.4]
  Bcep18194_A3639: peptidoglycan synthetase FtsI [K03587; EC 3.4.16.4]
  Bcep18194_B2849: Beta-lactamase [K17838; EC 3.5.2.6]

Name of this pathway: beta-Lactam resistance - Burkholderia lata
KEGG pathway bur01501
Class: Human Diseases > Drug resistance: antimicrobial

[Modules complete in this genome]
  Multidrug resistance, efflux pump AdeABC (M00649)
